Biotin biosynthesis in Saccharopolyspora dendranthemae

Class: Cofactor biosynthesis. Proteins placed by automatic annotation (unreviewed entries).

Sub-pathway: 7,8-diaminononanoate from 8-amino-7-oxononanoate (SAM route)
Step 1 of 1: adenosylmethionine--8-amino-7-oxononanoate transaminase (EC 2.6.1.62). Genes: bioA (FHU35_11633, A0A561V8W1)
  (8S)-8-amino-7-oxononanoate + S-adenosyl-L-methionine = S-adenosyl-4-methylsulfanyl-2-oxobutanoate + (7R,8S)-7,8-diammoniononanoate [RHEA:16861]

Sub-pathway: biotin from 7,8-diaminononanoate
Step 1 of 2: dethiobiotin synthase (EC 6.3.3.3). Genes: bioD (FHU35_11635, A0A561V8S2)
  (7R,8S)-7,8-diammoniononanoate + CO2 + ATP = (4R,5S)-dethiobiotin + ADP + phosphate + 3 H(+) [RHEA:15805]
Step 2 of 2: biotin synthase (EC 2.8.1.6). Genes: bioB (FHU35_11632, A0A561V8S7)
  (4R,5S)-dethiobiotin + (sulfur carrier)-SH + 2 reduced [2Fe-2S]-[ferredoxin] + 2 S-adenosyl-L-methionine = (sulfur carrier)-H + biotin + 2 5'-deoxyadenosine + 2 L-methionine + 2 oxidized [2Fe-2S]-[ferredoxin] [RHEA:22060]
